# DNA replication - Borrelia finlandensis
KEGG pathway bff03030
Organism: Borrelia finlandensis (Prokaryotes > Bacteria > Spirochaetota > Borreliella)
Genes are placed on KEGG's reference pathway by orthology. The organism may not use every step.
Class: Genetic Information Processing > Replication and repair

A complex network of interacting proteins and enzymes is required for DNA replication. Generally, DNA replication follows a multistep enzymatic pathway. At the DNA replication fork, a DNA helicase (DnaB or MCM complex) precedes the DNA synthetic machinery and unwinds the duplex parental DNA in cooperation with the SSB or RPA. On the leading strand, replication occurs continuously in a 5 to 3 direction, whereas on the lagging strand, DNA replication occurs discontinuously by synthesis and joining of short Okazaki fragments. In prokaryotes, the leading strand replication apparatus consists of a DNA polymerase (pol III core), a sliding clamp (beta), and a clamp loader (gamma delta complex). The DNA primase (DnaG) is needed to form RNA primers. Normally, during replication of the lagging-strand DNA template, an RNA primer is removed either by an RNase H or by the 5 to 3 exonuclease activity of DNA pol I, and the DNA ligase joins the Okazaki fragments. In eukaryotes, three DNA polymerases (alpha, delta, and epsilon) have been identified. DNA primase forms a permanent complex with DNA polymerase alpha. PCNA and RFC function as a clamp and a clamp loader. FEN 1 and RNase H1 remove the RNA from the Okazaki fragments and DNA ligase I joins the DNA.

## Genes
  dnaE (QIA19_03420): DNA polymerase III subunit alpha [K02337; EC 2.7.7.7]
  dnaX (QIA19_02665): DNA polymerase III subunit gamma/tau [K02343; EC 2.7.7.7]
  QIA19_04390: hypothetical protein [K02343; EC 2.7.7.7]
  holA (QIA19_02720): DNA polymerase III subunit delta [K02340; EC 2.7.7.7]
  dnaN (QIA19_02805): DNA polymerase III subunit beta [K02338; EC 2.7.7.7]
  dnaB (QIA19_01080): replicative DNA helicase [K02314; EC 5.6.2.3]
  dnaG (QIA19_04115): DNA primase [K02316; EC 2.7.7.101]
  QIA19_01095: single-stranded DNA-binding protein [K03111]
  polA (QIA19_03260): DNA polymerase I [K02335; EC 2.7.7.7]
  ligA (QIA19_03280): NAD-dependent DNA ligase LigA [K01972; EC 6.5.1.2]
